Clusters of the STRING functional association network
Organism: Herminiimonas arsenicoxydans

Mixed, incl. Histone modification, and ATPase family associated with various cellular activities (AAA): HEAR0218 (Putative ABC transporter permease and ATPase component); HEAR0806 (Acyl-CoA-binding protein (ACBP)); fbp2 (Peptidyl-prolyl cis-trans isomerase); HEAR0809 (Conserved hypothetical protein, putative membrane protein); HEAR0810 (Conserved hypothetical protein); HEAR0868 (Putative deacetylase); HEAR0869 (Putative hydantoinase/oxoprolinase); HEAR1711 (Putative HPP family protein with CBS domain); HEAR1712 (Conserved hypothetical protein); HEAR2495 (Putative ATPase of the AAA+ class); HEAR2622 (Deacetylase); HEAR2778 (Hypothetical protein); HEAR2779 (Conserved hypothetical protein); HEAR3250 (Conserved hypothetical protein, SET domain)
Histone modification, and DNA topoisomerase type I (single strand cut, ATP-independent) activity: HEAR0868 (Putative deacetylase); HEAR0869 (Putative hydantoinase/oxoprolinase); HEAR2622 (Deacetylase); HEAR2778 (Hypothetical protein); HEAR2779 (Conserved hypothetical protein); HEAR3250 (Conserved hypothetical protein, SET domain)
Mixed, incl. ATPase family associated with various cellular activities (AAA), and Sulfate assimilation: HEAR0218 (Putative ABC transporter permease and ATPase component); HEAR0806 (Acyl-CoA-binding protein (ACBP)); fbp2 (Peptidyl-prolyl cis-trans isomerase); HEAR0809 (Conserved hypothetical protein, putative membrane protein); HEAR0810 (Conserved hypothetical protein); HEAR2495 (Putative ATPase of the AAA+ class)
Mixed, incl. ANK repeat, and TatD related DNase: HEAR0882 (Conserved hypothetical protein); HEAR0883 (Putative Guanine deaminase (Guanase) (Guanine aminase) (Guanine aminoh); HEAR0884 (Putative cyanate transporter (MFS family)); HEAR1392 (Conserved hypothetical protein); HEAR1393 (Conserved hypothetical protein); HEAR1394 (Putative Glycine cleavage T protein (aminomethyl transferase)); HEAR1399 (Phosphinothricin N-acetyltransferase); HEAR1400 (Putative Mg-dependent DNase, TatD); HEAR1401 (Conserved hypothetical protein); HEAR1935 (Conserved hypothetical protein); HEAR2168 (Conserved hypothetical protein)
Mixed, incl. TatD related DNase, and ANK repeat: HEAR1392 (Conserved hypothetical protein); HEAR1393 (Conserved hypothetical protein); HEAR1394 (Putative Glycine cleavage T protein (aminomethyl transferase)); HEAR1399 (Phosphinothricin N-acetyltransferase); HEAR1400 (Putative Mg-dependent DNase, TatD); HEAR1401 (Conserved hypothetical protein)
Mixed, incl. ANK repeat, and Adenosine to inosine editing: HEAR0882 (Conserved hypothetical protein); HEAR0883 (Putative Guanine deaminase (Guanase) (Guanine aminase) (Guanine aminoh); HEAR0884 (Putative cyanate transporter (MFS family)); HEAR1935 (Conserved hypothetical protein); HEAR2168 (Conserved hypothetical protein)
Mixed, incl. STAS domain, and Carbon utilization: HEAR0082 (Conserved hypothetical protein); HEAR0083 (Putative sulfate transporter); HEAR0084 (Conserved hypothetical protein); HEAR0393 (Putative Formate/nitrite transporter); HEAR0978 (Putative sulfate permease (SulP family)); HEAR1076 (Putative Carbonic anhydrase); HEAR1786 (Putative peptidase M14, carboxypeptidase A); HEAR2185 (Conserved hypothetical protein); HEAR2211 (Conserved hypothetical protein, putative regulator of chromosome conde); HEAR2507 (Putative carbonic anhydrase); can (Carbonic anhydrase 2 (Carbonate dehydratase 2)); HEAR3209 (Putative sulfate transporter); HEAR3345 (Putative sulfate transporter)
Carbon utilization, and Carnitine metabolic process: HEAR0393 (Putative Formate/nitrite transporter); HEAR1076 (Putative Carbonic anhydrase); HEAR2185 (Conserved hypothetical protein); HEAR2507 (Putative carbonic anhydrase); can (Carbonic anhydrase 2 (Carbonate dehydratase 2))
Mixed, incl. Serine-type endopeptidase activity, and RarD protein: HEAR0579 (Putative protein-disulfide isomerase); HEAR0704 (Conserved hypothetical protein); HEAR0865 (Conserved hypothetical protein); HEAR0867 (Conserved hypothetical protein); HEAR2496 (Putative permease); HEAR2545 (Conserved hypothetical protein); HEAR2546 (Transposase IS21 family (partial)); HEAR2933 (Putative permease); HEAR2934 (Putative permease of the major facilitator superfamily); HEAR3055 (Conserved hypothetical protein); HEAR3056 (Putative peptidase S1); HEAR3057 (Conserved hypothetical protein); HEAR3360 (Conserved hypothetical protein)
Mixed, incl. Peptidase S1C, and DSBA-like thioredoxin domain: HEAR0579 (Putative protein-disulfide isomerase); HEAR0704 (Conserved hypothetical protein); HEAR2933 (Putative permease); HEAR2934 (Putative permease of the major facilitator superfamily); HEAR3055 (Conserved hypothetical protein); HEAR3056 (Putative peptidase S1); HEAR3057 (Conserved hypothetical protein); HEAR3360 (Conserved hypothetical protein)
Mixed, incl. RarD protein, and Regulation of RNA stability: HEAR0865 (Conserved hypothetical protein); HEAR0867 (Conserved hypothetical protein); HEAR2496 (Putative permease); HEAR2545 (Conserved hypothetical protein); HEAR2546 (Transposase IS21 family (partial))
Mostly uncharacterized, incl. Heme binding, and Acyl-CoA N-acyltransferase: HEAR0182 (Putative thioredoxin); apaG (Protein apaG); HEAR0206 (Putative Membrane-bound lytic murein transglycosylase MltA family); HEAR0243 (Conserved hypothetical protein); HEAR0244 (Conserved hypothetical protein, putative protein CcmA); HEAR0459 (Putative glycosyl transferase); HEAR0460 (Putative S-adenosyl-L-methionine-dependent methyltransferase); HEAR0462 (Conserved hypothetical protein); HEAR0463 (Putative activation secretion protein (part 1)); HEAR0464 (Putative activation secretion protein (part 2)); HEAR0465 (Conserved hypothetical protein); HEAR0466 (Hypothetical protein); HEAR0468 (Hypothetical protein); HEAR0469 (Putative nuclease); HEAR0661 (Conserved hypothetical protein); HEAR0662 (Putative DNA polymerase); dnaE2 (Error-prone DNA polymerase); fdxA1 (Ferredoxin-1 (Ferredoxin I) (FdI)); HEAR0803 (Putative transporter); HEAR0805 (Conserved hypothetical protein); HEAR0878 (Hypothetical protein); HEAR0879 (Conserved hypothetical protein, putative preprotein translocase subuni); rdoA (Protein RdoA); HEAR1013 (Conserved hypothetical protein); greA (Transcription elongation factor greA (Transcript cleavage factor greA)); HEAR1167 (Conserved hypothetical protein); HEAR1232 (Conserved hypothetical protein, putative polyhydroxyalkanoate granule-); HEAR1709 (Conserved hypothetical protein); HEAR1722 (Hypothetical protein); HEAR1746 (Putative ATP-binding ABC transporter protein); tesA (Acyl-CoA thioesterase I precursor (Protease I) (Lysophospholipase L1) ); HEAR1812 (Conserved hypothetical protein, putative membrane protein); HEAR2084 (Putative peptidase S49); HEAR2085 (Putative iron-sulfur cluster-binding protein, Rieske family); HEAR2091 (Putative RmuC family protein); HEAR2092 (Putative protozoan/cyanobacterial globin); HEAR2093 (Putative ABC-type transport system, permease component); HEAR2169 (Peptidyl-prolyl cis-trans isomerase); HEAR2170 (Conserved hypothetical protein, putative cupin superfamily protein); HEAR2171 (Conserved hypothetical protein); HEAR2440 (Conserved hypothetical protein, putative NTP pyrophosphohydrolase); aat (Leucyl/phenylalanyl-tRNA--protein transferase); bpt (Putative arginyl-tRNA--protein transferase (R-transferase) (Arginyltra); HEAR2472 (Putative fatty acid desaturase family protein); HEAR2473 (Putative mechanosensitive ion channel protein); HEAR2478 (Putative esterase); HEAR2480 (Hypothetical protein); HEAR2508 (Conserved hypothetical protein); HEAR2612 (Conserved hypothetical protein); HEAR2613 (Conserved hypothetical protein); HEAR2614 (Putative alpha/beta hydrolase); HEAR2615 (Conserved hypothetical protein); HEAR2799 (Putative peptidase); HEAR2924 (Conserved hypothetical protein); HEAR2925 (Conserved hypothetical protein, putative ferritin/ribonucleotide reduc); msrQ (Conserved hypothetical protein); msrP (Conserved hypothetical protein); HEAR3132 (Putative cytochrome c assembly protein); HEAR3133 (Conserved hypothetical protein, putative cytochrome C biogenesis prote)
Mostly uncharacterized, incl. Acyl-CoA N-acyltransferase, and Peptidyl-prolyl cis-trans isomerase activity: apaG (Protein apaG); HEAR0206 (Putative Membrane-bound lytic murein transglycosylase MltA family); HEAR0243 (Conserved hypothetical protein); HEAR0244 (Conserved hypothetical protein, putative protein CcmA); HEAR0661 (Conserved hypothetical protein); HEAR0662 (Putative DNA polymerase); dnaE2 (Error-prone DNA polymerase); fdxA1 (Ferredoxin-1 (Ferredoxin I) (FdI)); HEAR0803 (Putative transporter); HEAR0805 (Conserved hypothetical protein); HEAR0878 (Hypothetical protein); HEAR0879 (Conserved hypothetical protein, putative preprotein translocase subuni); rdoA (Protein RdoA); HEAR1013 (Conserved hypothetical protein); greA (Transcription elongation factor greA (Transcript cleavage factor greA)); HEAR1167 (Conserved hypothetical protein); HEAR1232 (Conserved hypothetical protein, putative polyhydroxyalkanoate granule-); HEAR1709 (Conserved hypothetical protein); HEAR2084 (Putative peptidase S49); HEAR2085 (Putative iron-sulfur cluster-binding protein, Rieske family); HEAR2169 (Peptidyl-prolyl cis-trans isomerase); HEAR2170 (Conserved hypothetical protein, putative cupin superfamily protein); HEAR2171 (Conserved hypothetical protein); HEAR2440 (Conserved hypothetical protein, putative NTP pyrophosphohydrolase); aat (Leucyl/phenylalanyl-tRNA--protein transferase); bpt (Putative arginyl-tRNA--protein transferase (R-transferase) (Arginyltra); HEAR2472 (Putative fatty acid desaturase family protein); HEAR2473 (Putative mechanosensitive ion channel protein); HEAR2478 (Putative esterase); HEAR2480 (Hypothetical protein); HEAR2508 (Conserved hypothetical protein); HEAR2612 (Conserved hypothetical protein); HEAR2613 (Conserved hypothetical protein); HEAR2614 (Putative alpha/beta hydrolase); HEAR2615 (Conserved hypothetical protein); HEAR2799 (Putative peptidase)
Mostly uncharacterized, incl. Peptidyl-prolyl cis-trans isomerase activity, and DNA-directed DNA polymerase activity: HEAR0243 (Conserved hypothetical protein); HEAR0244 (Conserved hypothetical protein, putative protein CcmA); HEAR0661 (Conserved hypothetical protein); HEAR0662 (Putative DNA polymerase); dnaE2 (Error-prone DNA polymerase); fdxA1 (Ferredoxin-1 (Ferredoxin I) (FdI)); HEAR0803 (Putative transporter); HEAR0805 (Conserved hypothetical protein); HEAR0878 (Hypothetical protein); HEAR0879 (Conserved hypothetical protein, putative preprotein translocase subuni); rdoA (Protein RdoA); greA (Transcription elongation factor greA (Transcript cleavage factor greA)); HEAR1167 (Conserved hypothetical protein); HEAR1232 (Conserved hypothetical protein, putative polyhydroxyalkanoate granule-); HEAR1709 (Conserved hypothetical protein); HEAR2084 (Putative peptidase S49); HEAR2085 (Putative iron-sulfur cluster-binding protein, Rieske family); HEAR2169 (Peptidyl-prolyl cis-trans isomerase); HEAR2170 (Conserved hypothetical protein, putative cupin superfamily protein); HEAR2171 (Conserved hypothetical protein); HEAR2472 (Putative fatty acid desaturase family protein); HEAR2473 (Putative mechanosensitive ion channel protein); HEAR2478 (Putative esterase); HEAR2480 (Hypothetical protein); HEAR2612 (Conserved hypothetical protein); HEAR2613 (Conserved hypothetical protein); HEAR2614 (Putative alpha/beta hydrolase); HEAR2615 (Conserved hypothetical protein); HEAR2799 (Putative peptidase)
Mixed, incl. DNA-directed DNA polymerase activity, and Bactofilin A/B: HEAR0243 (Conserved hypothetical protein); HEAR0244 (Conserved hypothetical protein, putative protein CcmA); HEAR0661 (Conserved hypothetical protein); HEAR0662 (Putative DNA polymerase); dnaE2 (Error-prone DNA polymerase); HEAR1709 (Conserved hypothetical protein); HEAR2472 (Putative fatty acid desaturase family protein); HEAR2473 (Putative mechanosensitive ion channel protein); HEAR2478 (Putative esterase); HEAR2612 (Conserved hypothetical protein); HEAR2613 (Conserved hypothetical protein); HEAR2614 (Putative alpha/beta hydrolase); HEAR2615 (Conserved hypothetical protein); HEAR2799 (Putative peptidase)
Mixed, incl. UmuC domain, and Helix-hairpin-helix motif: HEAR0661 (Conserved hypothetical protein); HEAR0662 (Putative DNA polymerase); dnaE2 (Error-prone DNA polymerase); HEAR1709 (Conserved hypothetical protein); HEAR2478 (Putative esterase)
Mixed, incl. Mechanosensitive ion channel, and SnoaL-like domain: HEAR2472 (Putative fatty acid desaturase family protein); HEAR2473 (Putative mechanosensitive ion channel protein); HEAR2612 (Conserved hypothetical protein); HEAR2613 (Conserved hypothetical protein); HEAR2614 (Putative alpha/beta hydrolase); HEAR2615 (Conserved hypothetical protein)
Mostly uncharacterized, incl. SEC-C motif, and Heparin binding: fdxA1 (Ferredoxin-1 (Ferredoxin I) (FdI)); HEAR0803 (Putative transporter); HEAR0805 (Conserved hypothetical protein); HEAR0878 (Hypothetical protein); HEAR0879 (Conserved hypothetical protein, putative preprotein translocase subuni); rdoA (Protein RdoA); greA (Transcription elongation factor greA (Transcript cleavage factor greA)); HEAR1167 (Conserved hypothetical protein); HEAR1232 (Conserved hypothetical protein, putative polyhydroxyalkanoate granule-); HEAR2084 (Putative peptidase S49); HEAR2085 (Putative iron-sulfur cluster-binding protein, Rieske family)
Mixed, incl. Heparin binding, and Ferredoxin, C-terminal: fdxA1 (Ferredoxin-1 (Ferredoxin I) (FdI)); HEAR0803 (Putative transporter); HEAR0805 (Conserved hypothetical protein); HEAR1232 (Conserved hypothetical protein, putative polyhydroxyalkanoate granule-); HEAR2084 (Putative peptidase S49); HEAR2085 (Putative iron-sulfur cluster-binding protein, Rieske family)
Bacterial secretion system: yajC (Putative Preprotein translocase subunit YajC); secD (Putative protein-export membrane protein SecD); secF (Protein-export membrane protein SecF); secG (Preprotein translocase SecG subunit); ffh (Signal recognition particle protein (Fifty-four homolog)); secA (Preprotein translocase subunit SecA); ftsY (Cell division protein FtsY homolog); secB (Protein export chaperone SecB); secY (Preprotein translocase SecY subunit); secE (Preprotein translocase subunit SecE); oxaA (Inner membrane protein OxaA)
Mixed, incl. SEC-C motif, and Transcription elongation factor GreA/GreB: HEAR0878 (Hypothetical protein); HEAR0879 (Conserved hypothetical protein, putative preprotein translocase subuni); rdoA (Protein RdoA); greA (Transcription elongation factor greA (Transcript cleavage factor greA)); HEAR1167 (Conserved hypothetical protein)
Leucyltransferase activity, and NUDIX hydrolase, conserved site: HEAR1013 (Conserved hypothetical protein); HEAR2440 (Conserved hypothetical protein, putative NTP pyrophosphohydrolase); aat (Leucyl/phenylalanyl-tRNA--protein transferase); bpt (Putative arginyl-tRNA--protein transferase (R-transferase) (Arginyltra); HEAR2508 (Conserved hypothetical protein)
Mostly uncharacterized, incl. Haemolysin activator HlyB, C-terminal, and Cytochrome complex assembly: HEAR0182 (Putative thioredoxin); HEAR0459 (Putative glycosyl transferase); HEAR0460 (Putative S-adenosyl-L-methionine-dependent methyltransferase); HEAR0462 (Conserved hypothetical protein); HEAR0463 (Putative activation secretion protein (part 1)); HEAR0464 (Putative activation secretion protein (part 2)); HEAR0465 (Conserved hypothetical protein); HEAR0466 (Hypothetical protein); HEAR0468 (Hypothetical protein); HEAR0469 (Putative nuclease); HEAR1722 (Hypothetical protein); HEAR1746 (Putative ATP-binding ABC transporter protein); tesA (Acyl-CoA thioesterase I precursor (Protease I) (Lysophospholipase L1) ); HEAR1812 (Conserved hypothetical protein, putative membrane protein); HEAR2091 (Putative RmuC family protein); HEAR2092 (Putative protozoan/cyanobacterial globin); HEAR2093 (Putative ABC-type transport system, permease component); HEAR2924 (Conserved hypothetical protein); HEAR2925 (Conserved hypothetical protein, putative ferritin/ribonucleotide reduc); msrQ (Conserved hypothetical protein); msrP (Conserved hypothetical protein); HEAR3132 (Putative cytochrome c assembly protein); HEAR3133 (Conserved hypothetical protein, putative cytochrome C biogenesis prote)
Mixed, incl. Cytochrome complex assembly, and Protein repair: HEAR0182 (Putative thioredoxin); HEAR1722 (Hypothetical protein); HEAR1746 (Putative ATP-binding ABC transporter protein); tesA (Acyl-CoA thioesterase I precursor (Protease I) (Lysophospholipase L1) ); HEAR1812 (Conserved hypothetical protein, putative membrane protein); HEAR2091 (Putative RmuC family protein); HEAR2092 (Putative protozoan/cyanobacterial globin); HEAR2093 (Putative ABC-type transport system, permease component); HEAR2924 (Conserved hypothetical protein); HEAR2925 (Conserved hypothetical protein, putative ferritin/ribonucleotide reduc); msrQ (Conserved hypothetical protein); msrP (Conserved hypothetical protein); HEAR3132 (Putative cytochrome c assembly protein); HEAR3133 (Conserved hypothetical protein, putative cytochrome C biogenesis prote)
Cytochrome complex assembly, and Protein repair: HEAR0182 (Putative thioredoxin); HEAR1812 (Conserved hypothetical protein, putative membrane protein); msrQ (Conserved hypothetical protein); msrP (Conserved hypothetical protein); HEAR3132 (Putative cytochrome c assembly protein); HEAR3133 (Conserved hypothetical protein, putative cytochrome C biogenesis prote)
Protein transporter activity: secG (Preprotein translocase SecG subunit); secA (Preprotein translocase subunit SecA); secY (Preprotein translocase SecY subunit); secE (Preprotein translocase subunit SecE); oxaA (Inner membrane protein OxaA)
Mixed, incl. Truncated hemoglobin, and SGNH hydrolase superfamily: HEAR1722 (Hypothetical protein); HEAR1746 (Putative ATP-binding ABC transporter protein); tesA (Acyl-CoA thioesterase I precursor (Protease I) (Lysophospholipase L1) ); HEAR2091 (Putative RmuC family protein); HEAR2092 (Putative protozoan/cyanobacterial globin); HEAR2093 (Putative ABC-type transport system, permease component)
Mixed, incl. Haemolysin activator HlyB, C-terminal, and SNase-like, OB-fold superfamily: HEAR0463 (Putative activation secretion protein (part 1)); HEAR0464 (Putative activation secretion protein (part 2)); HEAR0465 (Conserved hypothetical protein); HEAR0466 (Hypothetical protein); HEAR0468 (Hypothetical protein); HEAR0469 (Putative nuclease)
GGDEF domain, and Histidine kinase-like ATPases: HEAR0026 (Putative Transcriptional regulatory protein with PAS domain); HEAR0293 (Conserved hypothetical protein, putative PAS, PAC and GGDEF domains); HEAR0294 (Putative signal transduction histidine kinase); HEAR0435 (Conserved hypothetical protein); HEAR0446 (Conserved hypothetical protein); aer (Aerotaxis receptor); HEAR0493 (Conserved hypothetical protein); HEAR0494 (Conserved hypothetical protein); HEAR0495 (Conserved hypothetical protein); HEAR0496 (Putative serine phosphatase); HEAR0586 (Conserved hypothetical protein); HEAR0589 (Conserved hypothetical protein); HEAR0597 (Conserved hypothetical protein, putative ATP-binding); HEAR0598 (Putative two-component system response regulator LuxR family); HEAR0629 (Conserved hypothetical protein); HEAR0655 (Conserved hypothetical protein); HEAR0725 (Putative N-acetylglucosaminyldiphosphoundecaprenol N-acetyl-beta-D-man); HEAR0777 (Conserved hypothetical protein); HEAR0779 (Conserved hypothetical protein); HEAR0780 (Hypothetical protein); HEAR0889 (Putative two-component system sensory histidine kinase); HEAR0895 (Putative two-component system sensory histidine kinase); HEAR0896 (Putative two-component sensor protein histidine kinase); HEAR0927 (Putative two-component histidine kinase sensor protein); HEAR0928 (Two component response regulator (Che-Y like)); HEAR0929 (Putative two-component response regulator); HEAR1023 (Conserved hypothetical protein); HEAR1092 (Conserved hypothetical protein); HEAR1210 (Putative Signal transduction histidine kinase); HEAR1211 (Conserved hypothetical protein); HEAR1250 (Conserved hypothetical protein); HEAR1331 (Conserved hypothetical protein); HEAR1387 (Conserved hypothetical protein); pilZ (Type 4 fimbrial biogenesis protein PilZ); HEAR1453 (Putative two-component sensor kinase (N part)); HEAR1454 (Putative two-component sensor kinase (C part)); HEAR1631 (Conserved hypothetical protein, GGDEF domain); HEAR1652 (Putative NnrS protein); HEAR1653 (Putative Nitrate/nitrite sensor protein narX); narL (Nitrate/nitrite response regulator protein); HEAR1729 (Hypothetical protein); HEAR1734 (Conserved hypothetical protein, GGDEF domain); HEAR1862 (Putative signal transduction histidine kinase); vsrD1 (Response regulator receiver, LuxR family); HEAR1864 (Conserved hypothetical protein, putative GGDEF domain); HEAR2262 (Conserved hypothetical protein); fnr (Fumarate and nitrate reduction regulatory protein); HEAR2417 (Conserved hypothetical protein); HEAR2418 (Hypothetical protein, PAS and GGDEF domain); vsrD2 (Response regulator receiver, LuxR family); HEAR2522 (Putative signal transduction histidine kinase); HEAR2548 (Putative metal-dependent phosphohydrolase); HEAR2672 (Hypothetical protein); HEAR2691 (Conserved hypothetical protein); HEAR2898 (Conserved hypothetical protein); HEAR2987 (Hypothetical protein); HEAR3054 (Response regulatory protein); HEAR3185 (Conserved hypothetical protein); HEAR3274 (Hypothetical protein); HEAR3305 (Conserved hypothetical protein)
GGDEF domain, and His Kinase A (phosphoacceptor) domain: HEAR0026 (Putative Transcriptional regulatory protein with PAS domain); HEAR0293 (Conserved hypothetical protein, putative PAS, PAC and GGDEF domains); HEAR0294 (Putative signal transduction histidine kinase); HEAR0435 (Conserved hypothetical protein); HEAR0446 (Conserved hypothetical protein); aer (Aerotaxis receptor); HEAR0493 (Conserved hypothetical protein); HEAR0494 (Conserved hypothetical protein); HEAR0495 (Conserved hypothetical protein); HEAR0496 (Putative serine phosphatase); HEAR0586 (Conserved hypothetical protein); HEAR0589 (Conserved hypothetical protein); HEAR0629 (Conserved hypothetical protein); HEAR0655 (Conserved hypothetical protein); HEAR0725 (Putative N-acetylglucosaminyldiphosphoundecaprenol N-acetyl-beta-D-man); HEAR0777 (Conserved hypothetical protein); HEAR0779 (Conserved hypothetical protein); HEAR0780 (Hypothetical protein); HEAR0889 (Putative two-component system sensory histidine kinase); HEAR0895 (Putative two-component system sensory histidine kinase); HEAR0896 (Putative two-component sensor protein histidine kinase); HEAR0927 (Putative two-component histidine kinase sensor protein); HEAR0928 (Two component response regulator (Che-Y like)); HEAR0929 (Putative two-component response regulator); HEAR1023 (Conserved hypothetical protein); HEAR1092 (Conserved hypothetical protein); HEAR1210 (Putative Signal transduction histidine kinase); HEAR1211 (Conserved hypothetical protein); HEAR1250 (Conserved hypothetical protein); HEAR1331 (Conserved hypothetical protein); HEAR1387 (Conserved hypothetical protein); pilZ (Type 4 fimbrial biogenesis protein PilZ); HEAR1453 (Putative two-component sensor kinase (N part)); HEAR1454 (Putative two-component sensor kinase (C part)); HEAR1631 (Conserved hypothetical protein, GGDEF domain); HEAR1729 (Hypothetical protein); HEAR1734 (Conserved hypothetical protein, GGDEF domain); HEAR1864 (Conserved hypothetical protein, putative GGDEF domain); HEAR2262 (Conserved hypothetical protein); HEAR2417 (Conserved hypothetical protein); HEAR2418 (Hypothetical protein, PAS and GGDEF domain); HEAR2548 (Putative metal-dependent phosphohydrolase); HEAR2672 (Hypothetical protein); HEAR2691 (Conserved hypothetical protein); HEAR2898 (Conserved hypothetical protein); HEAR2987 (Hypothetical protein); HEAR3185 (Conserved hypothetical protein); HEAR3274 (Hypothetical protein); HEAR3305 (Conserved hypothetical protein)
GGDEF domain, and HD-GYP domain: HEAR0026 (Putative Transcriptional regulatory protein with PAS domain); HEAR0293 (Conserved hypothetical protein, putative PAS, PAC and GGDEF domains); HEAR0294 (Putative signal transduction histidine kinase); HEAR0435 (Conserved hypothetical protein); HEAR0446 (Conserved hypothetical protein); aer (Aerotaxis receptor); HEAR0586 (Conserved hypothetical protein); HEAR0589 (Conserved hypothetical protein); HEAR0629 (Conserved hypothetical protein); HEAR0655 (Conserved hypothetical protein); HEAR0777 (Conserved hypothetical protein); HEAR0779 (Conserved hypothetical protein); HEAR0780 (Hypothetical protein); HEAR0889 (Putative two-component system sensory histidine kinase); HEAR0895 (Putative two-component system sensory histidine kinase); HEAR0896 (Putative two-component sensor protein histidine kinase); HEAR0927 (Putative two-component histidine kinase sensor protein); HEAR0928 (Two component response regulator (Che-Y like)); HEAR0929 (Putative two-component response regulator); HEAR1023 (Conserved hypothetical protein); HEAR1092 (Conserved hypothetical protein); HEAR1210 (Putative Signal transduction histidine kinase); HEAR1211 (Conserved hypothetical protein); HEAR1250 (Conserved hypothetical protein); HEAR1331 (Conserved hypothetical protein); HEAR1387 (Conserved hypothetical protein); pilZ (Type 4 fimbrial biogenesis protein PilZ); HEAR1453 (Putative two-component sensor kinase (N part)); HEAR1454 (Putative two-component sensor kinase (C part)); HEAR1631 (Conserved hypothetical protein, GGDEF domain); HEAR1729 (Hypothetical protein); HEAR1734 (Conserved hypothetical protein, GGDEF domain); HEAR1864 (Conserved hypothetical protein, putative GGDEF domain); HEAR2262 (Conserved hypothetical protein); HEAR2417 (Conserved hypothetical protein); HEAR2418 (Hypothetical protein, PAS and GGDEF domain); HEAR2548 (Putative metal-dependent phosphohydrolase); HEAR2672 (Hypothetical protein); HEAR2691 (Conserved hypothetical protein); HEAR2898 (Conserved hypothetical protein); HEAR2987 (Hypothetical protein); HEAR3185 (Conserved hypothetical protein); HEAR3274 (Hypothetical protein); HEAR3305 (Conserved hypothetical protein)
